AMP biosynthesis via de novo pathway in Deinococcus puniceus

Class: Purine metabolism. Proteins placed by automatic annotation (unreviewed entries).

Sub-pathway: AMP from IMP
Step 1 of 2: adenylosuccinate synthase (EC 6.3.4.4). Genes: purA (SU48_11760, A0A172TBM6)
  IMP + L-aspartate + GTP = N(6)-(1,2-dicarboxyethyl)-AMP + GDP + phosphate + 2 H(+) [RHEA:15753]
Step 2 of 2: adenylosuccinate lyase (EC 4.3.2.2). Genes: SU48_06950 (A0A172T938)
  (2S)-2-[5-amino-1-(5-phospho-beta-D-ribosyl)imidazole-4-carboxamido]succinate = 5-amino-1-(5-phospho-beta-D-ribosyl)imidazole-4-carboxamide + fumarate [RHEA:23920]
  N(6)-(1,2-dicarboxyethyl)-AMP = fumarate + AMP [RHEA:16853]
